Organism: Oryza sativa ssp. indica
Source: MapMan bin assignment (PLAZA 5.0)

Genes assigned to this bin (1):
- OsR498G0408939100.01

MapMan bin: Protein modification > cysteine disulfide formation > mitochondrion > disulfide carrier protein (MIA40)
Identifier: 18.12.3.2
Parent bin: Protein modification > cysteine disulfide formation > mitochondrion
